Thiamine biosynthesis

Organism: Triticum aestivum
Source: Plant Reactome R-TAE-1119629; GO: thiamine biosynthetic process (GO:0009228)

Inferred computationally, by protein orthology, from the curated rice pathway; names of forms and residue numbers follow that pathway's proteins.

Part of: Cofactor biosyntheses

Steps, following the curated links (steps without a link are placed after those that make their inputs):

Step 1. phosphomethylpyrimidine kinase
Equation: hydroxymethylpyrimidine phosphate + ATP -> 4-amino-5-hydroxymethyl-2-methylpyrimidine-pyrophosphate + ADP
Takes place in: cytosol
Catalysed by: Homologues of phosphomethylpyrimidine kinase/thiamin-phosphate pyrophosphorylase (LOC_OS12G09000.1), phosphomethylpyrimidine kinase activity (EC 2.7.4.7)
Where:
  hydroxymethylpyrimidine phosphate = 4-amino-2-methyl-5-phosphooxymethylpyrimidine
  4-amino-5-hydroxymethyl-2-methylpyrimidine-pyrophosphate = 4-amino-2-methyl-5-diphosphooxymethylpyrimidine
  Homologues of phosphomethylpyrimidine kinase/thiamin-phosphate pyrophosphorylase (LOC_OS12G09000.1) = any of LOC123132472, LOC123136540, LOC123144049
Followed by: step 2

Step 2. thiamine-phosphate diphosphorylase
Equation: 4-methyl-5-(beta-hydroxyethyl)thiazole phosphate + 4-amino-5-hydroxymethyl-2-methylpyrimidine-pyrophosphate -> TMP + PPi
Takes place in: cytosol
Catalysed by: Homologues of phosphomethylpyrimidine kinase/thiamin-phosphate pyrophosphorylase (LOC_OS12G09000.1), thiamine-phosphate diphosphorylase activity (EC 2.5.1.3)
Where:
  4-methyl-5-(beta-hydroxyethyl)thiazole phosphate = 4-methyl-5-(2-phosphonooxyethyl)thiazole
  TMP = thiamine(1+) monophosphate

Step 3. 1-deoxy-D-xylulose-5-phosphate synthase
Equation: D-glyceraldehyde-3-phosphate + PYR -> 1-deoxy-D-xylulose 5-phosphate + CO2
Takes place in: cytosol
Catalysed by: 1-deoxy-D-xylulose-5-phosphate synthase, 1-deoxy-D-xylulose-5-phosphate synthase activity (EC 2.2.1.7)
Where:
  D-glyceraldehyde-3-phosphate = glyceraldehyde 3-phosphate
  PYR = pyruvate
  1-deoxy-D-xylulose-5-phosphate synthase = any of Homologues of transketolase (LOC_OS05G33840.1), Homologues of transketolase (LOC_OS07G09190.1)
  Homologues of transketolase (LOC_OS05G33840.1) = any of TraesCS1B02G266500, LOC123181992, LOC123055375
  Homologues of transketolase (LOC_OS07G09190.1) = any of TraesCS1B02G411100, TraesCS2A02G565400, TraesCS2D02G575800, LOC123181002, LOC123175967, LOC123039743
Leads on, in another pathway, to: 2-C-methyl-D-erythritol-4-phosphate+NADP+->1-deoxy-D-xylulose 5-phosphate+NADPH (in Methylerythritol phosphate pathway)

Members (12): LOC123039743, LOC123055375, LOC123132472, LOC123136540, LOC123144049, LOC123175967, LOC123181002, LOC123181992, TraesCS1B02G266500, TraesCS1B02G411100, TraesCS2A02G565400, TraesCS2D02G575800